Organism: Phyllobacterium phragmitis. Proteins placed by automatic annotation (unreviewed entries).

Sub-pathway: chorismate from D-erythrose 4-phosphate and phosphoenolpyruvate
Step 2 of 7: 3-dehydroquinate synthase (EC 4.2.3.4). Genes: aroB (C5748_07450, A0A2S9IV37)
  7-phospho-2-dehydro-3-deoxy-D-arabino-heptonate = 3-dehydroquinate + phosphate [RHEA:21968]
Step 3 of 7: 3-dehydroquinate dehydratase (EC 4.2.1.10). Genes: aroQ (C5748_17910, A0A2S9INE2)
  3-dehydroquinate = 3-dehydroshikimate + H2O [RHEA:21096]
Step 4 of 7: shikimate dehydrogenase (NADP(+)) (EC 1.1.1.25). Genes: aroE (C5748_07220, A0A2S9IV06)
  shikimate + NADP(+) = 3-dehydroshikimate + NADPH + H(+) [RHEA:17737]
Step 5 of 7: shikimate kinase (EC 2.7.1.71). Genes: aroK (C5748_07445, A0A2S9IVF4)
  shikimate + ATP = 3-phosphoshikimate + ADP + H(+) [RHEA:13121]
Step 6 of 7: 3-phosphoshikimate 1-carboxyvinyltransferase (EC 2.5.1.19). Genes: aroA (C5748_09570, A0A2S9ISK5), C5748_09575 (A0A2S9ISL2), aroA (C5748_06035, A0A2S9IUH2)
  3-phosphoshikimate + phosphoenolpyruvate = 5-O-(1-carboxyvinyl)-3-phosphoshikimate + phosphate [RHEA:21256]
Step 7 of 7: chorismate synthase (EC 4.2.3.5). Genes: aroC (C5748_00605, A0A2S9IZM0)
  5-O-(1-carboxyvinyl)-3-phosphoshikimate = chorismate + phosphate [RHEA:21020]

Pathway: chorismate biosynthesis (metabolic intermediate biosynthesis) in Phyllobacterium phragmitis.
